Starch and sucrose metabolism in unclassified Oscillospiraceae (metagenomic species pangenome msp_0822)
Subsystem of Gut microbiome atlas model msp_0822, a genome-scale metabolic model of unclassified Oscillospiraceae (metagenomic species pangenome msp_0822). It holds 12 reactions.
The model file names no subsystems; reactions are grouped by the subsystem or pathway that their identifiers have in BiGG, VMH, KEGG or MetaCyc, so a group may be only a fragment of its pathway.

- H2O + CELB → 2 beta-D-Glucose in the cytosol. beta-D-Glucoside glucohydrolase (EC 3.2.1.21), no gene assigned.
- H2O + CELB → 2 D-Glucose in the cytosol. 1,4-beta-D-Glucan glucohydrolase (EC 3.2.1.74, 3.2.1.21), no gene assigned.
- Maltose + Amylotriose ⇌ D-Glucose + Maltotetraose in the cytosol. Amylomaltase (maltotriose) (EC 2.4.1.25), no gene assigned.
- Maltose + Maltotetraose ⇌ D-Glucose + Maltopentaose in the cytosol. Amylomaltase (maltotetraose) (EC 2.4.1.25), no gene assigned.
- Maltose + Maltopentaose ⇌ D-Glucose + Maltohexaose in the cytosol. Amylomaltase (maltopentaose) (EC 2.4.1.25), no gene assigned.
- beta-D-Glucose 1-phosphate ⇌ beta-D-Glucose 6-phosphate in the cytosol. beta-D-Glucose 1-phosphate 1,6-phosphomutase (EC 5.4.2.6), no gene assigned.
- Phosphate + H+ + Starch ⇌ Glucose-1-phosphate + Amylose in the cytosol. 1,4-alpha-D-Glucan:orthophosphate alpha-D-glucosyltransferase (EC 2.4.1.1), no gene assigned.
- ATP + Glucose-1-phosphate ⇌ PPi + ADPglucose in the cytosol. ATP:alpha-D-glucose-1-phosphate adenyltransferase (EC 2.7.7.27), no gene assigned.
- H2O + Cyclomaltodextrin → Maltodextrin in the cytosol. Cyclomaltodextrin dextrin-hydrolase (decyclizing) (EC 3.2.1.54), no gene assigned.
- H2O + D-Glucoside → D-Glucose + ROH in the cytosol. D-Glucoside glucohydrolase (EC 3.2.1.21), no gene assigned.
- Starch → 4 D-Glucose + Maltose in the cytosol. 1,4-alpha-D-Glucan maltohydrolase (EC 3.2.1.2), no gene assigned.
- H2O + Maltose → 2 D-Glucose in the cytosol. alpha-D-Glucoside glucohydrolase (EC 3.2.1.20), no gene assigned.